MapMan bin: Protein biosynthesis > organelle machinery > translation termination > ribosome recycling factor (RRF)
Species: Marchantia polymorpha
Database: MapMan bin assignment (MapMan store resource 538)
Identifier: 17.6.5.3
Parent bin: Protein biosynthesis > organelle machinery > translation termination

Genes assigned to this bin (2):
- mapoly0029s0063
- mapoly0032s0090
